1,3-propanediol biosynthesis (engineered) in Hapterophycus canaliculatus
Subsystem of phaeogem Hapterophycus canaliculatus MALE, a genome-scale metabolic model of Hapterophycus canaliculatus. It holds 5 reactions and 72 genes.

reaction | equation | compartment | EC | gene rule | PMID
hexokinase | D-glucopyranose + ATP -> D-glucopyranose 6-phosphate + ADP + H+ | cytosol | - | (H_canaliculatus_M_contigs8531_1_1) or (H_canaliculatus_M_contigs18879_1_1) or (H_canaliculatus_M_contigs11882_1_1) or (H_canaliculatus_M_contigs61948_1_1) or (H_canaliculatus_M_contigs12048_1_1) | -
beta-D-Glucose 6-phosphate ketol-isomerase | α-D-glucose 6-phosphate <-> β-D-fructofuranose 6-phosphate | cytosol | - | (H_canaliculatus_M_contigs1734_1_1) or (H_canaliculatus_M_contigs18625_1_1) or (H_canaliculatus_M_contigs27134_1_1) or (H_canaliculatus_M_contigs56431_1_1 and H_canaliculatus_M_contigs65713_1_1 and H_canaliculatus_M_contigs34384_1_1 and H_canaliculatus_M_contigs47020_1_1 and H_canaliculatus_M_contigs67640_1_1 and H_canaliculatus_M_contigs43404_1_1) or (H_canaliculatus_M_contigs35519_1_1) or (H_canaliculatus_M_contigs47020_1_1 and H_canaliculatus_M_contigs43404_1_1 and H_canaliculatus_M_contigs56431_1_1) or (H_canaliculatus_M_contigs68614_1_1) or (H_canaliculatus_M_contigs69705_1_1 and H_canaliculatus_M_contigs47393_1_1 and H_canaliculatus_M_contigs27134_1_1) or (H_canaliculatus_M_contigs35519_1_1 and H_canaliculatus_M_contigs68614_1_1) or (H_canaliculatus_M_contigs56431_1_1 and H_canaliculatus_M_contigs65713_1_1 and H_canaliculatus_M_contigs34384_1_1 and H_canaliculatus_M_contigs47020_1_1 and H_canaliculatus_M_contigs67640_1_1 and H_canaliculatus_M_contigs35519_1_1 and H_canaliculatus_M_contigs43404_1_1 and H_canaliculatus_M_contigs68614_1_1) or (H_canaliculatus_M_contigs34384_1_1) or (H_canaliculatus_M_contigs47393_1_1) or (H_canaliculatus_M_contigs69705_1_1) or (H_canaliculatus_M_contigs43404_1_1) or (H_canaliculatus_M_contigs65713_1_1) or (H_canaliculatus_M_contigs47020_1_1 and H_canaliculatus_M_contigs56431_1_1) or (H_canaliculatus_M_contigs69705_1_1 and H_canaliculatus_M_contigs47393_1_1) | -
6-phosphofructokinase | ATP + β-D-fructofuranose 6-phosphate -> H+ + ADP + β-D-fructofuranose 1,6-bisphosphate | cytosol | - | (H_canaliculatus_M_contigs8930_1_1) or (H_canaliculatus_M_contigs9255_1_1) or (H_canaliculatus_M_contigs44078_1_1 and H_canaliculatus_M_contigs52124_2_1 and H_canaliculatus_M_contigs58017_1_1 and H_canaliculatus_M_contigs54295_1_1 and H_canaliculatus_M_contigs63913_1_1 and H_canaliculatus_M_contigs9201_2_1) or (H_canaliculatus_M_contigs9733_1_1) or (H_canaliculatus_M_contigs56721_1_1 and H_canaliculatus_M_contigs8930_1_1) or (H_canaliculatus_M_contigs56721_1_1) or (H_canaliculatus_M_contigs77565_1_1) or (H_canaliculatus_M_contigs56407_1_1) or (H_canaliculatus_M_contigs43678_1_1) or (H_canaliculatus_M_contigs44078_1_1 and H_canaliculatus_M_contigs65279_1_1 and H_canaliculatus_M_contigs9201_1_1 and H_canaliculatus_M_contigs63913_1_1 and H_canaliculatus_M_contigs58017_1_1 and H_canaliculatus_M_contigs1219_2_1 and H_canaliculatus_M_contigs54295_1_1 and H_canaliculatus_M_contigs52124_2_1 and H_canaliculatus_M_contigs9201_2_1) or (H_canaliculatus_M_contigs55001_1_1) or (H_canaliculatus_M_contigs30855_1_1) or (H_canaliculatus_M_contigs55700_2_1) | -
1,6-Diphosphofructose aldolase | β-D-fructofuranose 1,6-bisphosphate <-> D-glyceraldehyde 3-phosphate + glycerone phosphate | cytosol | - | (H_canaliculatus_M_contigs62683_1_1 and H_canaliculatus_M_contigs20661_1_2) or (H_canaliculatus_M_contigs1240_1_1) or (H_canaliculatus_M_contigs1841_2_1) or (H_canaliculatus_M_contigs5644_1_1 and H_canaliculatus_M_contigs5644_2_1) or (H_canaliculatus_M_contigs18874_1_1) or (H_canaliculatus_M_contigs5644_2_1) or (H_canaliculatus_M_contigs38993_1_1) or (H_canaliculatus_M_contigs55222_1_1 and H_canaliculatus_M_contigs26600_1_2 and H_canaliculatus_M_contigs47868_1_1) or (H_canaliculatus_M_contigs62683_1_1) or (H_canaliculatus_M_contigs37936_1_1) or (H_canaliculatus_M_contigs3520_1_1) or (H_canaliculatus_M_contigs16977_1_1) or (H_canaliculatus_M_contigs55222_1_1 and H_canaliculatus_M_contigs23215_1_1 and H_canaliculatus_M_contigs26600_1_2 and H_canaliculatus_M_contigs47868_1_1) or (H_canaliculatus_M_contigs20661_1_2) or (H_canaliculatus_M_contigs55222_1_1) or (H_canaliculatus_M_contigs30764_1_1 and H_canaliculatus_M_contigs27897_1_1) or (H_canaliculatus_M_contigs1841_2_1 and H_canaliculatus_M_contigs16064_1_1) or (H_canaliculatus_M_contigs37936_1_1 and H_canaliculatus_M_contigs43216_1_1) or (H_canaliculatus_M_contigs48352_1_1) or (H_canaliculatus_M_contigs56415_1_1) or (H_canaliculatus_M_contigs37936_1_1 and H_canaliculatus_M_contigs16977_1_1 and H_canaliculatus_M_contigs3520_1_1 and H_canaliculatus_M_contigs43216_1_1) or (H_canaliculatus_M_contigs46358_1_1 and H_canaliculatus_M_contigs18874_1_1) or (H_canaliculatus_M_contigs38993_1_1 and H_canaliculatus_M_contigs56415_1_1) or (H_canaliculatus_M_contigs23215_1_1) or (H_canaliculatus_M_contigs16064_1_1) or (H_canaliculatus_M_contigs46358_1_1) or (H_canaliculatus_M_contigs26600_1_2) or (H_canaliculatus_M_contigs14461_1_1) or (H_canaliculatus_M_contigs29157_1_1) or (H_canaliculatus_M_contigs43216_1_1) | -
sn-Glycerol-3-phosphate:NAD+ 2-oxidoreductase | glycerone phosphate + NADH + H+ -> NAD+ + sn-glycerol 3-phosphate | cytosol | - | (H_canaliculatus_M_contigs7685_1_1) or (H_canaliculatus_M_contigs4966_1_1) or (H_canaliculatus_M_contigs43488_1_1) or (H_canaliculatus_M_contigs13453_1_1) or (H_canaliculatus_M_contigs26659_1_1) or (H_canaliculatus_M_contigs4629_1_1) or (H_canaliculatus_M_contigs26203_1_1) or (H_canaliculatus_M_contigs43488_1_1 and H_canaliculatus_M_contigs48551_1_1) or (H_canaliculatus_M_contigs48551_1_1) or (H_canaliculatus_M_contigs75266_1_1 and H_canaliculatus_M_contigs43488_1_1 and H_canaliculatus_M_contigs26659_1_1 and H_canaliculatus_M_contigs48551_1_1) or (H_canaliculatus_M_contigs32034_1_1 and H_canaliculatus_M_contigs13453_1_1) or (H_canaliculatus_M_contigs59122_1_1 and H_canaliculatus_M_contigs26203_1_1) or (H_canaliculatus_M_contigs75266_1_1) or (H_canaliculatus_M_contigs32034_1_1 and H_canaliculatus_M_contigs13453_1_1 and H_canaliculatus_M_contigs4966_1_1) or (H_canaliculatus_M_contigs59122_1_1) | -